Phosphatidylethanolamine biosynthesis in Helicobacter aurati

Class: Phospholipid metabolism. Proteins placed by automatic annotation (unreviewed entries).

Other members. Genes: CQA66_08935 (A0A3D8IXY1)
